Pathway: Teichoic acid biosynthesis - Actinobacillus porcitonsillarum
KEGG pathway apor00552
Organism: Actinobacillus porcitonsillarum (Prokaryotes > Bacteria > other Gammaproteobacteria > Actinobacillus)
Genes are placed on KEGG's reference pathway by orthology. The organism may not use every step.
Class: Metabolism > Glycan biosynthesis and metabolism

Teichoic acids (TAs) are a class of cell surface glycopolymers found in the cell wall of Gram-positive bacteria. They are anionic polymers consisting of glycerol phosphate (GroP) or ribitol phosphate (RboP) repeat units linked by phosphodiester bonds. There are two types of teichoic acids: wall teichoic acid (WTA), which is attached to peptidoglycan by a disaccharide linkage unit, and lipoteichoic acid (LTA), which is attached to the plasma membrane by the Glc-DAG anchor. The repat units of both WTA and LTA may further be modified by glycosyl residues and/or D-alanine esters, generating structural variations.

Reactions:
UDP-N-acetyl-D-glucosamine + di-trans,poly-cis-Undecaprenyl phosphate => N-Acetyl-alpha-D-glucosaminyl-diphospho-ditrans,octacis-undecaprenol. UDP-N-acetyl-D-glucosamine + di-trans,poly-cis-Undecaprenyl phosphate <=> N-Acetyl-alpha-D-glucosaminyl-diphospho-ditrans,octacis-undecaprenol + UMP (R12859, EC 2.7.8.33). Catalysed by UDP-GlcNAc:undecaprenyl-phosphate/decaprenyl-phosphate GlcNAc-1-phosphate transferase: DDU33_03705.
CDP-glycerol + 4-O-[(2R)-1-Glycerophospho]-N-acetyl-beta-D-mannosaminyl-(1->4)-N-acetyl-alpha-D-glucosaminyl-diphospho-ditrans,octacis-undecaprenol => PolyGroP-WTA. n CDP-glycerol + 4-O-[(2R)-1-Glycerophospho]-N-acetyl-beta-D-mannosaminyl-(1->4)-N-acetyl-alpha-D-glucosaminyl-diphospho-ditrans,octacis-undecaprenol <=> n CMP + PolyGroP-WTA (R12861, EC 2.7.8.12). Catalysed by CDP-glycerol glycerophosphotransferase: DDU33_02495.
